MapMan bin: Lipid metabolism > fatty acid biosynthesis > acetyl-CoA carboxylation > polymeric acetyl-CoA carboxylase complex > BC-BCCP-BADC subcomplex > biotin carboxyl carrier subunit (BCCP)
Species: Ananas comosus
Database: MapMan bin assignment (PLAZA 5.0)
Identifier: 5.1.3.2.3.2
Parent bin: Lipid metabolism > fatty acid biosynthesis > acetyl-CoA carboxylation > polymeric acetyl-CoA carboxylase complex > BC-BCCP-BADC subcomplex

Genes assigned to this bin (3):
- Aco003874
- LOC109706507 (biotin carboxyl carrier protein of acetyl-CoA carboxylase, chloroplastic-like)
- Aco004541
